Organism: Actinidia chinensis
Source: MapMan bin assignment (PLAZA 5.0)

Genes assigned to this bin (15):
Actinidia29293, Actinidia09545, Actinidia29054, Actinidia15733, Actinidia13317, Actinidia29496, Actinidia15187, Actinidia08746, Actinidia14664, Actinidia11536, Actinidia10680, Actinidia33795, Actinidia34312, Actinidia25794, Actinidia31230

MapMan bin: Vesicle trafficking > endocytic trafficking > ubiquitylated cargo adaptation > ubiquitin adaptor protein (TOL)
Identifier: 22.4.3.1
Parent bin: Vesicle trafficking > endocytic trafficking > ubiquitylated cargo adaptation
